# Sulfur metabolism - Bacillus arachidis
KEGG pathway bard00920
Organism: Bacillus arachidis (Prokaryotes > Bacteria > Bacilli > Bacillus)
Derived from the reference map by orthology, which does not show that the pathway is active here.
Class: Metabolism > Energy metabolism

Sulfur is an essential element for life and the metabolism of organic sulfur compounds plays an important role in the global sulfur cycle. Sulfur occurs in various oxidation states ranging from +6 in sulfate to -2 in sulfide (H2S). Sulfate reduction can occur in both an energy consuming assimilatory pathway and an energy producing dissimilatory pathway. The assimilatory pathway, which is found in a wide range of organisms, produces reduced sulfur compounds for the biosynthesis of S-containing amino acids and does not lead to direct excretion of sulfide. In the dissimilatory pathway, which is restricted to obligatory anaerobic bacterial and archaeal lineages, sulfate (or sulfur) is the terminal electron acceptor of the respiratory chain producing large quantities of inorganic sulfide. Both pathways start from the activation of sulfate by reaction with ATP to form adenylyl sulfate (APS). In the assimilatory pathway APS is converted to 3'-phosphoadenylyl sulfate (PAPS) and then reduced to sulfite, and sulfite is further reduced to sulfide by the assimilatory sulfite reductase. In the dissimilatory pathway APS is directly reduced to sulfite, and sulfite is further reduced to sulfide by the dissimilatory sulfite reductase. The capacity for oxidation of sulfur is quite widespread among bacteria and archaea, comprising phototrophs and chemolithoautotrophs. The SOX (sulfur-oxidation) system is a well-known sulfur oxidation pathway and is found in both photosynthetic and non-photosynthetic sulfur-oxidizing bacteria. Green sulfur bacteria and purple sulfur bacteria carry out anoxygenic photosynthesis with reduced sulfur compounds such as sulfide and elemental sulfur, as well as thiosulfate (in some species with the SOX system), as the electron donor for photoautotrophic growth. In some chemolithoautotrophic sulfur oxidizers (such as Thiobacillus denitrificans), it has been suggested that dissimilatory sulfur reduction enzymes operate in the reverse direction, forming a sulfur oxidation pathway from sulfite to APS and then to sulfate.

Cysteine biosynthesis, serine => cysteine (module M00021, complete in this genome):
Step 1: L-Serine => O-Acetyl-L-serine. L-Serine + Acetyl-CoA <=> O-Acetyl-L-serine + CoA (R00586, EC 2.3.1.30). Catalysed by serine O-acetyltransferase: cysE (QRY57_02205).
Step 2: O-Acetyl-L-serine + Hydrogen sulfide => L-Cysteine. O-Acetyl-L-serine + Hydrogen sulfide <=> L-Cysteine + Acetate (R00897, EC 2.5.1.47). Catalysed by cysteine synthase: QRY57_00620, cysK (QRY57_02030), cysK (QRY57_10320).

Assimilatory sulfate reduction, sulfate => H2S (module M00176, partly present):
Step 1: Sulfate <=> Adenylyl sulfate. ATP + Sulfate <=> Diphosphate + Adenylyl sulfate (R00529, EC 2.7.7.4). Catalysed by sulfate adenylyltransferase: sat (QRY57_08880).
Step 2: Adenylyl sulfate => 3'-Phosphoadenylyl sulfate. ATP + Adenylyl sulfate <=> ADP + 3'-Phosphoadenylyl sulfate (R00509, EC 2.7.1.25). Catalysed by adenylylsulfate kinase: cysC (QRY57_08885).
Step 3: 3'-Phosphoadenylyl sulfate => Sulfite. Thioredoxin + 3'-Phosphoadenylyl sulfate <=> Thioredoxin disulfide + Sulfite + Adenosine 3',5'-bisphosphate (R02021, EC 1.8.4.8). Catalysed by phosphoadenosine phosphosulfate reductase: QRY57_08875.
Step 4: Sulfite <=> Hydrogen sulfide. Reaction R00858 or R00859. No gene is listed for this step.

Further reactions:
Thiosulfate => Tetrathionate. 2 Thiosulfate + Decylubiquinone <=> Tetrathionate + Decylubiquinol (R07177, EC 1.8.5.2). Catalysed by thiosulfate dehydrogenase (quinone) large subunit: QRY57_21475.
3'-Phosphoadenylyl sulfate => Adenylyl sulfate. 3'-Phosphoadenylyl sulfate + H2O <=> Adenylyl sulfate + Orthophosphate (R00508, EC 3.1.3.7). Catalysed by bifunctional oligoribonuclease and PAP phosphatase NrnA: QRY57_22655.
O-Succinyl-L-homoserine + Hydrogen sulfide => Succinate + L-Homocysteine. O-Succinyl-L-homoserine + Hydrogen sulfide <=> L-Homocysteine + Succinate (R01288, EC 2.5.1.48). Catalysed by cystathionine gamma-synthase: QRY57_21030.
L-Homocysteine => Hydrogen sulfide. L-Homocysteine + H2O <=> Hydrogen sulfide + Ammonia + 2-Oxobutanoate (R01283, EC 4.4.1.2). Catalysed by cystathionine gamma-lyase / homocysteine desulfhydrase: QRY57_21565.
Thiosulfate => Sulfite. Thiosulfate + Cyanide ion <=> Sulfite + Thiocyanate (R01931, EC 2.8.1.1). Catalysed by thiosulfate/3-mercaptopyruvate sulfurtransferase: QRY57_09660.
L-Homoserine => O-Succinyl-L-homoserine. Succinyl-CoA + L-Homoserine <=> CoA + O-Succinyl-L-homoserine (R01777, EC 2.3.1.46). Catalysed by homoserine O-acetyltransferase/O-succinyltransferase: QRY57_23285; homoserine O-succinyltransferase/O-acetyltransferase: metA (QRY57_26540).

Compounds on the reference map, across all species:
Acetate; Succinate; 3'-Phosphoadenylyl sulfate; Adenosine 3',5'-bisphosphate; Sulfate; L-Serine; Acetaldehyde; Sulfur; Sulfite; L-Cysteine; L-Homocysteine; Adenylyl sulfate; Taurine; L-Homoserine; Hydrogen sulfide; Thiosulfate; Methanethiol; Dimethyl sulfide; O-Acetyl-L-serine; O-Succinyl-L-homoserine; Trithionate; Tetrathionate; 2-(Methylthio)ethanesulfonate; S,S-Dimethyl-beta-propiothetin; 3-(Methylthio)propanoate; Dimethyl sulfone; Dimethyl sulfoxide; Methanesulfonic acid; Alkanesulfonate; S-Sulfanylglutathione; Polysulfide; 3-(Methylthio)propanoyl-CoA; 3-(Methylthio)acryloyl-CoA; Protein-trisulfide

Modules complete in this genome:
Cysteine biosynthesis, serine => cysteine (M00021)

Related pathways:
Glycine, serine and threonine metabolism; Cysteine and methionine metabolism; Methane metabolism; Other carbon fixation pathways
